MapMan bin: Protein homeostasis > ubiquitin-proteasome system > ubiquitin-fold protein conjugation > Cullin-based ubiquitylation complexes
Species: Physcomitrium patens
Database: MapMan bin assignment (MapMan store resource 542)
Identifier: 19.2.2.8
Parent bin: Protein homeostasis > ubiquitin-proteasome system > ubiquitin-fold protein conjugation
Child terms with annotated genes: Protein homeostasis > ubiquitin-proteasome system > ubiquitin-fold protein conjugation > Cullin-based ubiquitylation complexes > SKP1-CUL1-FBX (SCF) E3 ubiquitin ligase complexes (54); Protein homeostasis > ubiquitin-proteasome system > ubiquitin-fold protein conjugation > Cullin-based ubiquitylation complexes > CUL3-BTB E3 ubiquitin ligase complexes (23); Protein homeostasis > ubiquitin-proteasome system > ubiquitin-fold protein conjugation > Cullin-based ubiquitylation complexes > CUL4-DDB1 E3 ubiquitin ligase complexes (26)

Protein homeostasis > ubiquitin-proteasome system > ubiquitin-fold protein conjugation > Cullin-based ubiquitylation complexes > SKP1-CUL1-FBX (SCF) E3 ubiquitin ligase complexes (54):
pp3c14_22070v3.1 pp3c2_31590v3.1 pp3c23_19260v3.1 pp3c7_3160v3.1 pp3c15_1340v3.1 pp3c16_1640v3.1 pp3c14_18020v3.1 pp3c21_1540v3.1 pp3c14_26462v3.1 pp3c14_26460v3.1 pp3c10_10820v3.1 pp3c7_15700v3.1 pp3c12_1700v3.1 pp3c13_10960v3.1 pp3c3_15840v3.1 pp3c11_6360v3.1 pp3c8_3260v3.1 pp3c3_38060v3.1 pp3c24_3500v3.1 pp3c4_6460v3.1 pp3c16_19240v3.1 pp3c9_8080v3.1 pp3c14_16580v3.1 pp3c9_17990v3.1 pp3c5_3410v3.1
pp3c16_5370v3.1 pp3c2_5520v3.1 pp3c5_17130v3.1 pp3c25_6710v3.1 pp3c24_19170v3.1 pp3c4_17520v3.1 pp3c4_11290v3.1 pp3c7_26040v3.1 pp3c17_21920v3.1 pp3c25_4500v3.1 pp3c1_36090v3.1 pp3c5_14310v3.1 pp3c5_2560v3.1 pp3c20_7680v3.1 pp3c11_19170v3.1 pp3c25_580v3.1 pp3c11_7220v3.1 pp3c17_22609v3.1 pp3c6_13990v3.1 pp3c20_19230v3.1 pp3c23_12690v3.1 pp3c9_25390v3.1 pp3c19_5710v3.1 pp3c5_14660v3.1 pp3c16_16630v3.1
pp3c16_6980v3.1 pp3c7_7210v3.1 pp3c20_7590v3.1 pp3c6_12900v3.1

Protein homeostasis > ubiquitin-proteasome system > ubiquitin-fold protein conjugation > Cullin-based ubiquitylation complexes > CUL3-BTB E3 ubiquitin ligase complexes (23):
pp3c11_21000v3.1, pp3c6_17350v3.1, pp3c7_5730v3.1, pp3c17_931v3.1, pp3c16_1040v3.1, pp3c12_280v3.1, pp3c25_3220v3.1, pp3c9_20540v3.1, pp3c2_22420v3.1, pp3c1_17370v3.1, pp3c3_34180v3.1, pp3c17_930v3.1, pp3c11_24880v3.1, pp3c5_8700v3.1, pp3c7_8560v3.1, pp3c10_19380v3.1, pp3c12_870v3.1, pp3c25_3225v3.1, pp3c15_21700v3.1, pp3c12_21560v3.1, pp3c2_9470v3.1, pp3c24_17930v3.1, pp3c5_22320v3.1

Protein homeostasis > ubiquitin-proteasome system > ubiquitin-fold protein conjugation > Cullin-based ubiquitylation complexes > CUL4-DDB1 E3 ubiquitin ligase complexes (26):
pp3c11_15840v3.1, pp3c11_18250v3.1, pp3c12_14490v3.1, pp3c13_21340v3.1, pp3c14_16170v3.1, pp3c15_18160v3.1, pp3c15_6410v3.1, pp3c16_19410v3.1, pp3c17_20160v3.1, pp3c19_5540v3.1, pp3c1_13190v3.1, pp3c1_24850v3.1, pp3c21_10400v3.1, pp3c23_500v3.1, pp3c24_130v3.1, pp3c2_15860v3.1, pp3c2_24290v3.1, pp3c2_4390v3.1, pp3c3_16700v3.1, pp3c3_20200v3.1, pp3c3_26410v3.1, pp3c4_7910v3.1, pp3c5_26150v3.1, pp3c6_5030v3.1, pp3c7_14320v3.1,
pp3c9_22270v3.1
